Metabolic network rhea_BOVIN of Bos taurus (Bovine): one group of reactions.

- glycine amidinotransferase: glycine + L-arginine <=> guanidinoacetate + L-ornithine [generic compartment 1]. Genes: GATM
- ornithine carbamoyltransferase: carbamoyl phosphate + L-ornithine <=> H(+) + L-citrulline + phosphate [generic compartment 1]. Genes: OTC
- glycine amidinotransferase: taurine + L-arginine <=> taurocyamine + L-ornithine [generic compartment 1]. Genes: GATM
- glycine amidinotransferase: 4-guanidinobutanoate + L-ornithine <=> 4-aminobutanoate + L-arginine [generic compartment 1]. Genes: GATM
- phenylethanolamine N-methyltransferase: S-adenosyl-L-homocysteine + H(+) + N-methylphenylethanolamine <=> S-adenosyl-L-methionine + phenylethanolamine [generic compartment 1]. Genes: PNMT
- methionine synthase: (6S)-5,6,7,8-tetrahydrofolate + L-methionine <=> (6S)-5-methyl-5,6,7,8-tetrahydrofolate + L-homocysteine [generic compartment 1]. Genes: MTR
- phosphatidylethanolamine N-methyltransferase: S-adenosyl-L-homocysteine + a 1,2-diacyl-sn-glycero-3-phospho-N-methylethanolamine <=> a 1,2-diacyl-sn-glycero-3-phosphoethanolamine + S-adenosyl-L-methionine [generic compartment 1]. Genes: PEMT
- protein-L-isoaspartate(D-aspartate) O-methyltransferase: [protein]-L-isoaspartate alpha-methyl ester + S-adenosyl-L-homocysteine <=> [protein]-L-isoaspartate + S-adenosyl-L-methionine [generic compartment 1]. Genes: PCMT1
- DNA (cytosine-5-)-methyltransferase: a 2'-deoxycytidine in DNA + S-adenosyl-L-methionine <=> a 5-methyl-2'-deoxycytidine in DNA + S-adenosyl-L-homocysteine [generic compartment 1]. Genes: DNMT1
- phosphoribosylglycinamide formyltransferase 1: N(2)-formyl-N(1)-(5-phospho-beta-D-ribosyl)glycinamide + (6S)-5,6,7,8-tetrahydrofolate + H(+) <=> N(1)-(5-phospho-beta-D-ribosyl)glycinamide + (6R)-10-formyltetrahydrofolate [generic compartment 1]. Genes: GART
- aminomethyltransferase: N(6)-[(R)-dihydrolipoyl]-L-lysyl-[protein] + (6R)-5,10-methylene-5,6,7,8-tetrahydrofolate + NH4(+) <=> N(6)-[(R)-S(8)-aminomethyldihydrolipoyl]-L-lysyl-[protein] + (6S)-5,6,7,8-tetrahydrofolate [generic compartment 1]. Genes: AMT
- catechol O-methyltransferase: S-adenosyl-L-homocysteine + a guaiacol <=> S-adenosyl-L-methionine + a catechol [generic compartment 1]. Genes: COMT
- protein-histidine N-methyltransferase: N(tele)-methyl-L-histidyl-[protein] + S-adenosyl-L-homocysteine <=> L-histidyl-[protein] + S-adenosyl-L-methionine [generic compartment 1]. Genes: METTL18
- methylated-DNA--[protein]-cysteine S-methyltransferase: L-cysteinyl-[protein] + a 6-O-methyl-2'-deoxyguanosine in DNA <=> S-methyl-L-cysteinyl-[protein] + a 2'-deoxyguanosine in DNA [generic compartment 1]. Genes: MGMT
- methionyl-tRNA formyltransferase: N-formyl-L-methionyl-tRNA(fMet) + (6S)-5,6,7,8-tetrahydrofolate <=> L-methionyl-tRNA(fMet) + (6R)-10-formyltetrahydrofolate [generic compartment 1]. Genes: MTFMT
- protein-glutamate O-methyltransferase: L-glutamyl-[protein] + S-adenosyl-L-methionine <=> [protein]-L-glutamate 5-O-methyl ester + S-adenosyl-L-homocysteine [generic compartment 1]. Genes: DCPH1
- 2-methoxy-6-polyprenyl-1,4-benzoquinol methylase: a 2-methoxy-6-(all-trans-polyprenyl)benzene-1,4-diol + S-adenosyl-L-methionine <=> a 5-methoxy-2-methyl-3-(all-trans-polyprenyl)benzene-1,4-diol + S-adenosyl-L-homocysteine [generic compartment 1]. Genes: COQ5
- phosphatidyl-N-methylethanolamine N-methyltransferase: S-adenosyl-L-homocysteine + a 1,2-diacyl-sn-glycero-3-phospho-N,N-dimethylethanolamine <=> S-adenosyl-L-methionine + a 1,2-diacyl-sn-glycero-3-phospho-N-methylethanolamine [generic compartment 1]. Genes: PEMT
- phosphatidyl-N-methylethanolamine N-methyltransferase: S-adenosyl-L-homocysteine + a 1,2-diacyl-sn-glycero-3-phosphocholine <=> S-adenosyl-L-methionine + a 1,2-diacyl-sn-glycero-3-phospho-N,N-dimethylethanolamine [generic compartment 1]. Genes: PEMT
- tRNA(Phe) 7-[(3-amino-3-carboxypropyl)-4-demethylwyosine(37)-N(4)]-methyltransferase: 4-demethyl-7-[(3S)-3-amino-3-carboxypropyl]wyosine(37) in tRNA(Phe) + S-adenosyl-L-methionine <=> 7-[(3S)-3-amino-3-carboxypropyl]wyosine(37) in tRNA(Phe) + S-adenosyl-L-homocysteine [generic compartment 1]. Genes: TYW3
- tRNA (guanine(37)-N(1))-methyltransferase: guanosine(37) in tRNA + S-adenosyl-L-methionine <=> N(1)-methylguanosine(37) in tRNA + S-adenosyl-L-homocysteine [generic compartment 1]. Genes: TRMT5
- diphthine methyl ester synthase: diphthine methyl ester-[translation elongation factor 2] + 4 S-adenosyl-L-homocysteine <=> 2-[(3S)-amino-3-carboxypropyl]-L-histidyl-[translation elongation factor 2] + 4 S-adenosyl-L-methionine [generic compartment 1]. Genes: DPH5
- tRNA (guanine(46)-N(7))-methyltransferase: N(7)-methylguanosine(46) in tRNA + S-adenosyl-L-homocysteine <=> guanosine(46) in tRNA + S-adenosyl-L-methionine [generic compartment 1]. Genes: METTL1
- 18S rRNA (adenine(1779)-N(6)/adenine(1780)-N(6))-dimethyltransferase: adenosine(1779)/adenosine(1780) in 18S rRNA + 4 S-adenosyl-L-methionine <=> N(6)-dimethyladenosine(1779)/N(6)-dimethyladenosine(1780) in 18S rRNA + 4 S-adenosyl-L-homocysteine [generic compartment 1]. Genes: DIMT1
- tRNA (cytosine(38)-C(5))-methyltransferase: cytidine(38) in tRNA + S-adenosyl-L-methionine <=> 5-methylcytidine(38) in tRNA + S-adenosyl-L-homocysteine [generic compartment 1]. Genes: TRDMT1
- tRNA (adenine(9)-N(1))-methyltransferase: adenosine(9) in tRNA + S-adenosyl-L-methionine <=> N(1)-methyladenosine(9) in tRNA + S-adenosyl-L-homocysteine [generic compartment 1]. Genes: TRMT10C
- tRNA (adenine(58)-N(1))-methyltransferase: adenosine(58) in tRNA + S-adenosyl-L-methionine <=> N(1)-methyladenosine(58) in tRNA + S-adenosyl-L-homocysteine [generic compartment 1]. Genes: TRMT61A
- tRNA (guanine(9)-N(1))-methyltransferase: guanosine(9) in tRNA + S-adenosyl-L-methionine <=> N(1)-methylguanosine(9) in tRNA + S-adenosyl-L-homocysteine [generic compartment 1]. Genes: TRMT10A or TRMT10B or TRMT10C
- tRNA (carboxymethyluridine(34)-5-O)-methyltransferase: 5-(carboxymethyl)uridine(34) in tRNA + S-adenosyl-L-methionine <=> 5-(2-methoxy-2-oxoethyl)uridine(34) in tRNA + S-adenosyl-L-homocysteine [generic compartment 1]. Genes: ALKBH8
- 3-demethylubiquinol 3-O-methyltransferase: a 3-demethylubiquinol + S-adenosyl-L-methionine <=> a ubiquinol + S-adenosyl-L-homocysteine [generic compartment 1]. Genes: COQ3
- polyprenyldihydroxybenzoate methyltransferase: a 3,4-dihydroxy-5-(all-trans-polyprenyl)benzoate + S-adenosyl-L-methionine <=> a 4-hydroxy-3-methoxy-5-(all-trans-polyprenyl)benzoate + S-adenosyl-L-homocysteine [generic compartment 1]. Genes: COQ3
- type I protein arginine methyltransferase: L-arginyl-[protein] + 2 S-adenosyl-L-methionine <=> N(omega),N(omega)-dimethyl-L-arginyl-[protein] + 2 S-adenosyl-L-homocysteine [generic compartment 1]. Genes: PRMT6
- type III protein arginine methyltransferase: L-arginyl-[protein] + S-adenosyl-L-methionine <=> N(omega)-methyl-L-arginyl-[protein] + S-adenosyl-L-homocysteine [generic compartment 1]. Genes: PRMT7
- type II protein arginine methyltransferase: L-arginyl-[protein] + 2 S-adenosyl-L-methionine <=> N(omega),N(omega)'-dimethyl-L-arginyl-[protein] + 2 S-adenosyl-L-homocysteine [generic compartment 1]. Genes: PRMT5 or NDUFAF7
- [phosphatase 2A protein]-leucine-carboxy methyltransferase: [phosphatase 2A protein]-C-terminal L-leucine + S-adenosyl-L-methionine <=> [phosphatase 2A protein]-C-terminal L-leucine methyl ester + S-adenosyl-L-homocysteine [generic compartment 1]. Genes: LCMT1
- tRNA(Thr) (cytosine(32)-N(3))-methyltransferase: N(3)-methylcytidine(32) in tRNA(Thr) + S-adenosyl-L-homocysteine <=> cytidine(32) in tRNA(Thr) + S-adenosyl-L-methionine [generic compartment 1]. Genes: METTL2A
- tRNA (guanine(6)-N(2))-methyltransferase: guanosine(6) in tRNA + S-adenosyl-L-methionine <=> N(2)-methylguanosine(6) in tRNA + S-adenosyl-L-homocysteine [generic compartment 1]. Genes: THUMPD3
- methylated-DNA--[protein]-cysteine S-methyltransferase: L-cysteinyl-[protein] + a 4-O-methyl-thymidine in DNA <=> S-methyl-L-cysteinyl-[protein] + a thymidine in DNA [generic compartment 1]. Genes: MGMT
- protein N-terminal methyltransferase: N-terminal L-alanyl-L-prolyl-L-lysyl-[protein] + 3 S-adenosyl-L-methionine <=> N-terminal N,N,N-trimethyl-L-alanyl-L-prolyl-L-lysyl-[protein] + 3 S-adenosyl-L-homocysteine [generic compartment 1]. Genes: NTMT1
- protein N-terminal methyltransferase: N-terminal L-seryl-L-prolyl-L-lysyl-[protein] + 3 S-adenosyl-L-methionine <=> N-terminal N,N,N-trimethyl-L-seryl-L-prolyl-L-lysyl-[protein] + 3 S-adenosyl-L-homocysteine [generic compartment 1]. Genes: NTMT1
- protein N-terminal methyltransferase: N-terminal L-prolyl-L-prolyl-L-lysyl-[protein] + 2 S-adenosyl-L-methionine <=> N-terminal N,N-dimethyl-L-prolyl-L-prolyl-L-lysyl-[protein] + 2 S-adenosyl-L-homocysteine [generic compartment 1]. Genes: NTMT1
- [histone H3]-lysine(4) N-trimethyltransferase: N(6),N(6),N(6)-trimethyl-L-lysyl(4)-[histone H3] + 3 S-adenosyl-L-homocysteine <=> L-lysyl(4)-[histone H3] + 3 S-adenosyl-L-methionine [generic compartment 1]. Genes: SMYD2
- [histone H3]-lysine(9) N-trimethyltransferase: N(6),N(6),N(6)-trimethyl-L-lysyl(9)-[histone H3] + 3 S-adenosyl-L-homocysteine <=> L-lysyl(9)-[histone H3] + 3 S-adenosyl-L-methionine [generic compartment 1]. Genes: SUV39H1 or SUV39H2
- [histone H3]-lysine(27) N-trimethyltransferase: N(6),N(6),N(6)-trimethyl-L-lysyl(27)-[histone H3] + 3 S-adenosyl-L-homocysteine <=> L-lysyl(27)-[histone H3] + 3 S-adenosyl-L-methionine [generic compartment 1]. Genes: EZH1
- [histone H3]-lysine(36) N-dimethyltransferase: L-lysyl(36)-[histone H3] + 2 S-adenosyl-L-methionine <=> N(6),N(6)-dimethyl-L-lysyl(36)-[histone H3] + 2 S-adenosyl-L-homocysteine [generic compartment 1]. Genes: SETMAR
- [histone H4]-lysine(20) N-methyltransferase: L-lysyl(20)-[histone H4] + S-adenosyl-L-methionine <=> N(6)-methyl-L-lysyl(20)-[histone H4] + S-adenosyl-L-homocysteine [generic compartment 1]. Genes: KMT5A or KMT5B or PRDM6
- [histone H4]-N-methyl-L-lysine(20) N-methyltransferase: N(6)-methyl-L-lysyl(20)-[histone H4] + S-adenosyl-L-methionine <=> N(6),N(6)-dimethyl-L-lysyl(20)-[histone H4] + S-adenosyl-L-homocysteine [generic compartment 1]. Genes: KMT5B
- glycine hydroxymethyltransferase: (6S)-5,6,7,8-tetrahydrofolate + L-serine <=> (6R)-5,10-methylene-5,6,7,8-tetrahydrofolate + glycine + H2O [generic compartment 1]. Genes: SHMT1 or SHMT2
- phenylethanolamine N-methyltransferase: S-adenosyl-L-homocysteine + (R)-adrenaline + H(+) <=> S-adenosyl-L-methionine + (R)-noradrenaline [generic compartment 1]. Genes: PNMT
- catechol O-methyltransferase: S-adenosyl-L-homocysteine + H(+) + 2-methoxyestrone <=> S-adenosyl-L-methionine + 2-hydroxyestrone [generic compartment 1]. Genes: COMT
- catechol O-methyltransferase: S-adenosyl-L-homocysteine + H(+) + 2-methoxy-17beta-estradiol <=> S-adenosyl-L-methionine + 2-hydroxy-17beta-estradiol [generic compartment 1]. Genes: COMT
- thymidylate synthase: (6R)-5,10-methylene-5,6,7,8-tetrahydrofolate + dUMP <=> dTMP + 7,8-dihydrofolate [generic compartment 1]. Genes: TYMS
- phosphoribosylaminoimidazolecarboxamide formyltransferase: 5-amino-1-(5-phospho-beta-D-ribosyl)imidazole-4-carboxamide + (6R)-10-formyltetrahydrofolate <=> (6S)-5,6,7,8-tetrahydrofolate + 5-formamido-1-(5-phospho-D-ribosyl)imidazole-4-carboxamide [generic compartment 1]. Genes: ATIC
- methyltransferase cap1: S-adenosyl-L-homocysteine + a 5'-end (N(7)-methyl 5'-triphosphoguanosine)-(2'-O-methyl-ribonucleoside) in mRNA <=> a 5'-end (N(7)-methyl 5'-triphosphoguanosine)-ribonucleoside in mRNA + S-adenosyl-L-methionine [generic compartment 1]. Genes: CMTR1
- acetylserotonin O-methyltransferase: S-adenosyl-L-homocysteine + H(+) + melatonin <=> S-adenosyl-L-methionine + N-acetylserotonin [generic compartment 1]. Genes: ASMT
- histamine N-methyltransferase: S-adenosyl-L-homocysteine + H(+) + N(tau)-methylhistamine <=> S-adenosyl-L-methionine + histamine [generic compartment 1]. Genes: HNMT
- guanidinoacetate N-methyltransferase: S-adenosyl-L-homocysteine + H(+) + creatine <=> S-adenosyl-L-methionine + guanidinoacetate [generic compartment 1]. Genes: GAMT
- betaine--homocysteine S-methyltransferase: L-homocysteine + glycine betaine <=> N,N-dimethylglycine + L-methionine [generic compartment 1]. Genes: BHMT

Group: Transferases: transferring one-carbon groups (EC 2.1)
